Hexose metabolism in Ascaris suum

Class: Carbohydrate metabolism. Proteins placed by automatic annotation (unreviewed entries).

Member: hexokinase (EC 2.7.1.1); glucokinase (EC 2.7.1.2). Genes: F1KVA2, F1L1K9
  D-glucose + ATP = D-glucose 6-phosphate + ADP + H(+) [RHEA:17825]
  a D-hexose + ATP = a D-hexose 6-phosphate + ADP + H(+) [RHEA:22740]
  D-fructose + ATP = D-fructose 6-phosphate + ADP + H(+) [RHEA:16125]
Member: hexokinase (EC 2.7.1.1); glucokinase (EC 2.7.1.2). Genes: F1L1N5, F1L343, F1L6F8
  D-glucose + ATP = D-glucose 6-phosphate + ADP + H(+) [RHEA:17825]
  a D-hexose + ATP = a D-hexose 6-phosphate + ADP + H(+) [RHEA:22740]
  D-fructose + ATP = D-fructose 6-phosphate + ADP + H(+) [RHEA:16125]
  D-mannose + ATP = D-mannose 6-phosphate + ADP + H(+) [RHEA:11028]
Member: aldose 1-epimerase (EC 5.1.3.3). Genes: F1LBQ3
  alpha-D-galactose = beta-D-galactose [RHEA:28675]
